NAD Metabolism in Vibrio vulnificus CECT 4999
Subsystem of EMBL GEMs Vibrio vulnificus CECT 4999, a genome-scale metabolic model of Vibrio vulnificus CECT 4999. It holds 5 reactions and 2 genes.
The model file names no subsystems; reactions are grouped by the subsystem or pathway that their identifiers have in BiGG, VMH, KEGG or MetaCyc, so a group may be only a fragment of its pathway.

reaction | equation | compartment | EC | gene rule | PMID
NADS2: Nicotinate-mononucleotide adenylyltransferase | ATP + Deamino-NAD+ + L-Glutamine + H2O -> AMP + L-Glutamate + H+ + NAD+ + Diphosphate | cytosol | 6.3.5.1 | WP_039450163.1 | -
NMNHYD: Nicotinamide ribonucleotide phosphohydrolase | H2O + NMN -> Phosphate + N Ribosylnicotinamide C11H15N2O5 | cytosol | 3.1.3.5 | WP_039447760.1 | -
PNP: Purine nucleoside phosphorylase | Phosphate + N Ribosylnicotinamide C11H15N2O5 <-> H+ + Nicotinamide + Alpha-D-Ribose 1-phosphate | cytosol | 2.4.2.1 | - | -
NP1: Nucleotide phosphatase | H+ + Nicotinate + Alpha-D-Ribose 1-phosphate -> Phosphate + Nicotinate D-ribonucleoside | cytosol | 2.4.2.1 | - | -
NICRNS: Nicotinate D-ribonucleotide synthase (ATP) | ATP + Nicotinate D-ribonucleoside -> ADP + H+ + Nicotinate D-ribonucleotide | cytosol | 2.7.1.173 | WP_039447760.1 | -